Glycolate biosynthesis in Methylosinus sporium

Class: Organic acid metabolism. Proteins placed by automatic annotation (unreviewed entries).

Sub-pathway: glycolate from 2-phosphoglycolate
Step 1 of 1: phosphoglycolate phosphatase (EC 3.1.3.18). Genes: C5689_18065 (A0A2U1SLJ4)
  2-phosphoglycolate + H2O = glycolate + phosphate [RHEA:14369]
